Carbohydrate metabolism > starch metabolism > degradation > maltose metabolism > cytosolic alpha-glucan phosphorylase
Avicennia marina, MapMan bin assignment (PLAZA 5.0)

Identifier: 3.2.3.5.2
Parent bin: Carbohydrate metabolism > starch metabolism > degradation > maltose metabolism

Genes assigned to this bin (1):
- MSTRG.12672
